MapMan bin: Protein biosynthesis > ribosome biogenesis > large ribosomal subunit (LSU) > LSU processome > pre-60S ribosomal subunit nuclear assembly > regulatory GTPase (NOG1)
Species: Trochodendron aralioides
Database: MapMan bin assignment (PLAZA 5.0)
Identifier: 17.1.2.2.1.14
Parent bin: Protein biosynthesis > ribosome biogenesis > large ribosomal subunit (LSU) > LSU processome > pre-60S ribosomal subunit nuclear assembly

Genes assigned to this bin (2):
- TAR376G0056
- TAR365G0773
